D-ribose degradation in Lacticaseibacillus thailandensis DSM 22698 = JCM 13996

Class: Carbohydrate metabolism. Proteins placed by automatic annotation (unreviewed entries).

Sub-pathway: D-ribose 5-phosphate from beta-D-ribopyranose
Step 2 of 2: ribokinase (EC 2.7.1.15). Genes: rbsK (FD19_GL000726, A0A0R2C9F4)
  D-ribose + ATP = D-ribose 5-phosphate + ADP + H(+) [RHEA:13697]
